A KEGG organism pathway
Organism: Collimonas arenae (Prokaryotes > Bacteria > Betaproteobacteria > Collimonas)
Projected from a reference pathway through KEGG orthologs, so not all of it need apply to this organism.

Reaction sequence 1 (genes listed for only part of it)
1. S,S-Dimethyl-beta-propiothetin => 3-(Methylthio)propanoate. Reaction R10333. No gene is listed for this step.
2. 3-(Methylthio)propanoate => 3-(Methylthio)propanoyl-CoA. ATP + 3-(Methylthio)propanoate + CoA <=> AMP + Diphosphate + 3-(Methylthio)propanoyl-CoA (R10820, EC 6.2.1.44). Catalysed by 3-(methylthio)propionyl---CoA ligase: LT85_0941, dmdB (LT85_2341).
3. 3-(Methylthio)propanoyl-CoA => 3-(Methylthio)acryloyl-CoA. 3-(Methylthio)propanoyl-CoA + Acceptor <=> 3-(Methylthio)acryloyl-CoA + Reduced acceptor (R11130, EC 1.3.99.41). Catalysed by 3-(methylsulfanyl)propanoyl-CoA dehydrogenase: dmdC (LT85_3641), LT85_0590.
4. 3-(Methylthio)acryloyl-CoA => Methanethiol + Acetaldehyde. Reaction R10936. No gene is listed for this step.

Further reactions
- Sulfate <=> Adenylyl sulfate. ATP + Sulfate <=> Diphosphate + Adenylyl sulfate (R00529, EC 2.7.7.4). Catalysed by sulfate adenylyltransferase subunit 1: LT85_4030; sulfate adenylyltransferase subunit 2: LT85_4029.
- 3'-Phosphoadenylyl sulfate => Sulfite. Thioredoxin + 3'-Phosphoadenylyl sulfate <=> Thioredoxin disulfide + Sulfite + Adenosine 3',5'-bisphosphate (R02021, EC 1.8.4.8). Catalysed by phosphoadenosine phosphosulfate reductase: LT85_4028.
- Sulfite <=> Hydrogen sulfide. Hydrogen sulfide + 3 NADP+ + 3 H2O <=> Sulfite + 3 NADPH + 3 H+ (R00858, EC 1.8.1.2). Catalysed by sulfite reductase (NADPH) hemoprotein beta-component: LT85_4026.
- L-Serine => O-Acetyl-L-serine. L-Serine + Acetyl-CoA <=> O-Acetyl-L-serine + CoA (R00586, EC 2.3.1.30). Catalysed by serine O-acetyltransferase: LT85_0896, LT85_2299.
- Sulfite => Sulfate. Sulfite + H2O + 2 Ferricytochrome c <=> Sulfate + 2 Ferrocytochrome c + 2 H+ (R00528, EC 1.8.2.1). Catalysed by sulfite dehydrogenase (cytochrome) subunit A: LT85_2006.
- Hydrogen sulfide => Polysulfide. n Hydrogen sulfide + n Quinone <=> Polysulfide + n Hydroquinone (R10152, EC 1.8.5.4). Catalysed by sulfide:quinone oxidoreductase: LT85_3679.
- Thiosulfate => Sulfite. Thiosulfate + Cyanide ion <=> Sulfite + Thiocyanate (R01931, EC 2.8.1.1). Catalysed by thiosulfate/3-mercaptopyruvate sulfurtransferase: LT85_0803.
- L-Homoserine => O-Succinyl-L-homoserine. Succinyl-CoA + L-Homoserine <=> CoA + O-Succinyl-L-homoserine (R01777, EC 2.3.1.46). Catalysed by homoserine O-acetyltransferase/O-succinyltransferase: LT85_4726, LT85_4738.
- Alkanesulfonate => Sulfite. Alkanesulfonate + Reduced FMN + Oxygen <=> Aldehyde + FMN + Sulfite + H2O (R07210, EC 1.14.14.5). Catalysed by FMN reductase: LT85_1535; alkanesulfonate monooxygenase: LT85_1538.
- Methanesulfonic acid => Sulfite. Methanesulfonic acid + Reduced FMN + Oxygen <=> FMN + Sulfite + H2O + Formaldehyde (R10206, EC 1.14.14.34, 1.14.14.5). Catalysed by FMN reductase: LT85_1535; alkanesulfonate monooxygenase: LT85_1538.

Other genes on the map
- cysP (LT85_1534): Sulfate and thiosulfate binding protein CysP [K23163]
- cysT (LT85_1555): Sulfate transport system permease protein CysT [K02046]
- cysW (LT85_1556): Sulfate transport system permease protein CysW [K02047]
- cysA (LT85_1557): Sulfate and thiosulfate import ATP-binding protein CysA [K02045; EC 7.3.2.3]
- tauA (LT85_2675): Taurine-binding periplasmic protein TauA [K15551]
- tauC (LT85_2673): Taurine transport system permease protein TauC [K15552]
- tauB (LT85_2674): Taurine transport ATP-binding protein TauB [K10831; EC 7.6.2.7]
- LT85_1536: ABC-type nitrate/sulfonate/bicarbonate transport systems [K15553]
- LT85_1537: Alkanesulfonates-binding protein [K15553]
- LT85_2145: ABC-type nitrate/sulfonate/bicarbonate transport systems [K15553]
- LT85_1823: Hydroxymethylpyrimidine ABC transporter [K15553]
- LT85_1539: Alkanesulfonates transport system permease protein [K15554]
- LT85_2147: Alkanesulfonates transport system permease protein [K15554]
- LT85_1825: Alkanesulfonates transport system permease protein [K15554]
- ssuB (LT85_1540): Alkanesulfonates ABC transporter ATP-binding protein / Sulfonate ABC transporter [K15555; EC 7.6.2.14]
- LT85_1824: ABC-type nitrate/sulfonate/bicarbonate transport system [K15555; EC 7.6.2.14]
- LT85_2146: ABC-type nitrate/sulfonate/bicarbonate transport system [K15555; EC 7.6.2.14]

Compounds on the reference map, across all species
Acetate; Succinate; 3'-Phosphoadenylyl sulfate; Adenosine 3',5'-bisphosphate; Sulfate; L-Serine; Acetaldehyde; Sulfur; Sulfite; L-Cysteine; L-Homocysteine; Adenylyl sulfate; Taurine; L-Homoserine; Hydrogen sulfide; Thiosulfate; Methanethiol; Dimethyl sulfide; O-Acetyl-L-serine; O-Succinyl-L-homoserine; Trithionate; Tetrathionate; 2-(Methylthio)ethanesulfonate; S,S-Dimethyl-beta-propiothetin; 3-(Methylthio)propanoate; Dimethyl sulfone; Dimethyl sulfoxide; Methanesulfonic acid; Alkanesulfonate; S-Sulfanylglutathione; Polysulfide; 3-(Methylthio)propanoyl-CoA; 3-(Methylthio)acryloyl-CoA; Protein-trisulfide

The pathway described above: Sulfur metabolism - Collimonas arenae
KEGG pathway care00920
Class: Metabolism > Energy metabolism

Sulfur is an essential element for life and the metabolism of organic sulfur compounds plays an important role in the global sulfur cycle. Sulfur occurs in various oxidation states ranging from +6 in sulfate to -2 in sulfide (H2S). Sulfate reduction can occur in both an energy consuming assimilatory pathway and an energy producing dissimilatory pathway. The assimilatory pathway, which is found in a wide range of organisms, produces reduced sulfur compounds for the biosynthesis of S-containing amino acids and does not lead to direct excretion of sulfide. In the dissimilatory pathway, which is restricted to obligatory anaerobic bacterial and archaeal lineages, sulfate (or sulfur) is the terminal electron acceptor of the respiratory chain producing large quantities of inorganic sulfide. Both pathways start from the activation of sulfate by reaction with ATP to form adenylyl sulfate (APS). In the assimilatory pathway APS is converted to 3'-phosphoadenylyl sulfate (PAPS) and then reduced to sulfite, and sulfite is further reduced to sulfide by the assimilatory sulfite reductase. In the dissimilatory pathway APS is directly reduced to sulfite, and sulfite is further reduced to sulfide by the dissimilatory sulfite reductase. The capacity for oxidation of sulfur is quite widespread among bacteria and archaea, comprising phototrophs and chemolithoautotrophs. The SOX (sulfur-oxidation) system is a well-known sulfur oxidation pathway and is found in both photosynthetic and non-photosynthetic sulfur-oxidizing bacteria. Green sulfur bacteria and purple sulfur bacteria carry out anoxygenic photosynthesis with reduced sulfur compounds such as sulfide and elemental sulfur, as well as thiosulfate (in some species with the SOX system), as the electron donor for photoautotrophic growth. In some chemolithoautotrophic sulfur oxidizers (such as Thiobacillus denitrificans), it has been suggested that dissimilatory sulfur reduction enzymes operate in the reverse direction, forming a sulfur oxidation pathway from sulfite to APS and then to sulfate.

Related pathways
- Glycine, serine and threonine metabolism; Cysteine and methionine metabolism; Methane metabolism; Other carbon fixation pathways
